Sphingolipid metabolism in unclassified Prevotellaceae (metagenomic species pangenome msp_0547)
Subsystem of Gut microbiome atlas model msp_0547, a genome-scale metabolic model of unclassified Prevotellaceae (metagenomic species pangenome msp_0547). It holds 5 reactions.
The model file names no subsystems; reactions are grouped by the subsystem or pathway that their identifiers have in BiGG, VMH, KEGG or MetaCyc, so a group may be only a fragment of its pathway.

1. beta-D-Galactosyl-1,4-beta-D-glucosylceramide galactohydrolase (rxn02409), EC 3.2.1.23
   H2O + LacCer -> beta D-Galactose + Glucocerebroside  (cytosol)

2. D-Glucosyl-N-acylsphingosine glucohydrolase (rxn01089), EC 3.2.1.45
   H2O + Glucocerebroside -> D-Glucose + Ceramide  (cytosol)

3. Acylneuraminyl hydrolase (rxn02821), EC 3.2.1.18
   H2O + GM4 -> Neu5Ac + Cerebroside  (cytosol)

4. beta-D-Galactosyl-1,4-beta-D-glucosylceramide galactohydrolase (rxn11567), EC 3.2.1.23
   H2O + LacCer -> Galactose + Glucocerebroside  (cytosol)

5. Digalactosylceramide galactohydrolase (rxn11587), EC 3.2.1.22
   H2O + Digalactosylceramide -> Galactose + Cerebroside  (cytosol)